Phytohormone action > abscisic acid > biosynthesis > neoxanthin biosynthesis cofactor (NXD1)
Pisum sativum, MapMan bin assignment (PLAZA 5.0)

Identifier: 11.1.1.3
Parent bin: Phytohormone action > abscisic acid > biosynthesis

Genes assigned to this bin (1):
- Psat1g007680
